Organism: Oryza rufipogon
Source: PlantRegMap (part 1 of 5)
Method: promoter scan with the factor's binding motif, no further support

Genes with the motif in their promoter (9334):
ORUFI03G04800, ORUFI04G22980, ORUFI01G06920, ORUFI10G10230, ORUFI03G09110, ORUFI07G12910, ORUFI01G19600, ORUFI06G21190, ORUFI11G08350, ORUFI07G01100, ORUFI02G18660, ORUFI03G00650, ORUFI01G38640, ORUFI07G19010, ORUFI04G18160, ORUFI05G04770, ORUFI11G03820, ORUFI12G15290, ORUFI08G20280, ORUFI07G18610, ORUFI06G24180, ORUFI06G12190, ORUFI11G13270, ORUFI01G44400, ORUFI05G18500,
ORUFI03G09700, ORUFI02G06350, ORUFI01G02180, ORUFI07G23340, ORUFI01G03960, ORUFI05G03590, ORUFI03G26690, ORUFI12G01800, ORUFI02G02780, ORUFI07G14650, ORUFI01G14010, ORUFI05G25700, ORUFI08G06830, ORUFI04G28660, ORUFI12G20680, ORUFI12G10460, ORUFI04G31510, ORUFI12G14860, ORUFI02G36060, ORUFI05G22640, ORUFI12G05610, ORUFI03G04960, ORUFI12G04410, ORUFI11G10410, ORUFI06G20700,
ORUFI08G05620, ORUFI06G07320, ORUFI06G26330, ORUFI10G15310, ORUFI02G04060, ORUFI08G23970, ORUFI09G17380, ORUFI01G20650, ORUFI06G20610, ORUFI09G13380, ORUFI04G17190, ORUFI05G22240, ORUFI09G12020, ORUFI06G12480, ORUFI02G21300, ORUFI04G20290, ORUFI11G01180, ORUFI07G25560, ORUFI09G08010, ORUFI01G43870, ORUFI02G26490, ORUFI03G19650, ORUFI01G49300, ORUFI05G08830, ORUFI11G09000,
ORUFI12G02210, ORUFI09G07960, ORUFI09G08420, ORUFI01G09910, ORUFI03G41950, ORUFI03G27020, ORUFI01G12270, ORUFI07G13650, ORUFI04G20390, ORUFI02G28670, ORUFI11G22350, ORUFI12G12620, ORUFI01G42210, ORUFI03G37320, ORUFI03G28630, EPlORUG00000002920, ORUFI03G09990, ORUFI08G12110, ORUFI02G40090, ORUFI10G20030, ORUFI03G04040, ORUFI11G12980, ORUFI03G33460, ORUFI08G17030, ORUFI03G38170,
ORUFI08G07750, ORUFI02G03760, ORUFI02G12210, ORUFI07G00240, ORUFI06G07510, ORUFI02G39130, ORUFI02G32130, ORUFI06G03940, ORUFI07G09580, ORUFI03G10450, ORUFI07G24000, ORUFI03G38710, ORUFI01G17260, ORUFI11G03750, ORUFI03G38410, ORUFI08G26070, ORUFI08G10930, ORUFI11G03260, ORUFI05G12050, ORUFI12G04720, ORUFI03G32620, ORUFI09G12990, ORUFI11G17080, ORUFI11G15750, EPlORUG00000000316,
ORUFI08G12310, ORUFI10G16450, ORUFI09G17810, ORUFI05G21120, ORUFI01G15790, ORUFI06G24270, ORUFI02G06410, ORUFI05G14550, ORUFI02G11570, ORUFI01G44760, ORUFI01G31910, ORUFI03G17700, ORUFI06G28630, ORUFI07G25500, ORUFI05G02420, ORUFI06G27490, ORUFI12G01610, ORUFI03G34610, ORUFI10G13950, ORUFI04G24030, ORUFI05G20920, ORUFI02G02510, ORUFI05G24150, ORUFI03G32480, ORUFI06G18460,
ORUFI03G31510, ORUFI12G05340, ORUFI11G22540, ORUFI03G21760, ORUFI10G20240, ORUFI09G04220, ORUFI07G22200, ORUFI05G18130, ORUFI08G06680, ORUFI03G01980, ORUFI08G16970, ORUFI03G05680, ORUFI01G45700, ORUFI07G21090, ORUFI04G09120, ORUFI03G18940, ORUFI11G06780, ORUFI06G00170, ORUFI01G32780, ORUFI04G29920, ORUFI01G06720, ORUFI03G34930, ORUFI05G20830, ORUFI01G27240, ORUFI07G11000,
ORUFI03G17830, ORUFI09G17070, ORUFI04G28290, ORUFI03G36010, ORUFI07G20320, ORUFI08G01480, ORUFI07G06310, ORUFI07G13830, ORUFI03G23450, ORUFI02G32970, ORUFI09G15350, ORUFI03G12890, ORUFI11G08240, ORUFI01G04700, ORUFI03G29180, ORUFI12G21070, ORUFI05G15370, ORUFI08G24940, ORUFI09G17420, ORUFI08G05700, ORUFI12G13990, ORUFI12G17520, ORUFI06G17390, ORUFI03G05310, ORUFI02G32390,
ORUFI04G27240, ORUFI02G37610, ORUFI01G39930, ORUFI03G09750, ORUFI05G30200, ORUFI11G03130, ORUFI09G14340, ORUFI01G36430, ORUFI03G26850, ORUFI03G16250, ORUFI08G12980, ORUFI07G15530, ORUFI05G22730, ORUFI11G21280, ORUFI01G05850, ORUFI03G13850, ORUFI02G33160, ORUFI06G10460, ORUFI07G07640, ORUFI04G02820, ORUFI07G17380, ORUFI05G05080, ORUFI02G27120, ORUFI04G17010, ORUFI05G05790,
ORUFI03G34600, ORUFI08G21240, ORUFI10G01390, ORUFI01G48320, ORUFI10G03220, ORUFI01G25100, EPlORUG00000002949, ORUFI07G12230, ORUFI07G18450, ORUFI12G21920, ORUFI11G14660, ORUFI09G15750, ORUFI09G09290, ORUFI08G00270, ORUFI09G02510, ORUFI01G12550, ORUFI03G15000, ORUFI09G01880, ORUFI01G33330, ORUFI01G13450, ORUFI01G11230, ORUFI07G02670, ORUFI06G05800, ORUFI10G16820, ORUFI07G00930,
ORUFI09G16940, ORUFI04G13770, ORUFI07G14070, ORUFI10G15700, ORUFI11G05730, ORUFI11G24400, ORUFI04G03500, ORUFI04G16380, ORUFI12G21250, ORUFI08G25830, ORUFI03G37060, ORUFI04G20350, ORUFI03G36250, ORUFI01G13260, ORUFI05G06700, ORUFI06G04020, ORUFI05G03810, ORUFI09G06940, ORUFI10G14940, ORUFI03G10100, ORUFI08G13030, EPlORUG00000000385, ORUFI03G14050, ORUFI04G08110, ORUFI02G09030,
ORUFI10G13940, ORUFI03G30160, ORUFI04G19610, ORUFI03G01620, ORUFI11G05360, ORUFI09G08000, ORUFI03G33860, EPlORUG00000000741, ORUFI09G09430, ORUFI04G19100, ORUFI06G09900, ORUFI03G41050, ORUFI05G16270, ORUFI01G47510, ORUFI08G14600, ORUFI11G12610, ORUFI12G21530, ORUFI08G01080, ORUFI05G04320, ORUFI05G01740, ORUFI09G21170, ORUFI12G16970, ORUFI02G04910, ORUFI06G27690, ORUFI01G46660,
ORUFI12G11400, ORUFI08G11930, ORUFI02G37230, ORUFI10G18990, ORUFI11G00090, ORUFI08G11140, ORUFI12G10350, ORUFI01G12620, ORUFI09G19980, ORUFI03G31920, ORUFI07G10150, ORUFI03G13560, ORUFI03G12760, ORUFI09G03620, ORUFI09G11370, ORUFI11G00110, ORUFI05G15420, ORUFI10G10340, ORUFI12G02420, ORUFI05G16400, ORUFI05G06860, ORUFI04G05460, ORUFI06G30250, ORUFI01G30670, ORUFI02G12110,
ORUFI07G14260, ORUFI07G11090, ORUFI06G19860, ORUFI12G20990, ORUFI04G03860, ORUFI07G27970, ORUFI03G19470, ORUFI11G02440, ORUFI06G15190, ORUFI10G00290, ORUFI11G04250, ORUFI08G23150, ORUFI06G09910, ORUFI05G14300, ORUFI05G23500, ORUFI08G12040, ORUFI12G15930, ORUFI01G02410, ORUFI10G20680, ORUFI01G33260, ORUFI03G02030, ORUFI03G39350, ORUFI05G14770, ORUFI07G19050, ORUFI07G23980,
ORUFI03G34740, ORUFI02G07160, ORUFI01G28260, ORUFI12G16210, ORUFI01G09480, ORUFI12G02230, ORUFI10G19270, ORUFI10G08650, ORUFI01G25480, ORUFI02G36850, ORUFI03G08160, ORUFI05G10730, ORUFI01G44590, ORUFI11G10930, ORUFI07G04270, ORUFI05G14020, ORUFI01G07410, ORUFI07G20200, ORUFI06G03520, ORUFI02G28060, ORUFI05G05380, ORUFI01G20480, ORUFI01G11250, ORUFI02G34980, ORUFI05G25780,
ORUFI12G09290, ORUFI05G00800, ORUFI11G21070, ORUFI04G12690, ORUFI10G07560, ORUFI01G40770, ORUFI02G17810, ORUFI01G42980, ORUFI07G11560, ORUFI02G13540, ORUFI08G01410, ORUFI04G32620, ORUFI03G13090, ORUFI03G31620, ORUFI06G28160, ORUFI03G42660, ORUFI04G29360, ORUFI01G43590, ORUFI01G45910, ORUFI11G15160, ORUFI02G31340, ORUFI03G39650, ORUFI03G41320, ORUFI01G43250, ORUFI12G20620,
ORUFI10G02220, ORUFI11G02330, ORUFI01G31100, ORUFI02G39380, ORUFI08G25680, ORUFI10G02790, ORUFI09G14690, ORUFI03G02050, ORUFI04G15940, ORUFI12G04690, ORUFI02G36020, ORUFI09G01220, ORUFI01G40830, ORUFI02G28460, ORUFI06G02610, ORUFI02G05900, EPlORUG00000000788, ORUFI12G17290, ORUFI08G03870, ORUFI02G27330, ORUFI09G20550, ORUFI01G15770, ORUFI01G27580, ORUFI04G06620, ORUFI01G35090,
EPlORUG00000002956, EPlORUG00000000836, ORUFI10G03040, ORUFI07G13540, ORUFI04G31090, ORUFI06G17490, ORUFI05G04060, ORUFI05G17990, ORUFI08G08910, ORUFI12G13200, ORUFI01G37270, ORUFI10G17190, ORUFI01G36630, ORUFI04G31100, ORUFI09G18420, ORUFI08G03600, ORUFI05G14490, ORUFI11G20270, ORUFI04G30490, ORUFI07G26020, ORUFI03G36140, ORUFI08G02690, ORUFI11G03010, ORUFI02G20510, ORUFI07G22280,
ORUFI01G23240, ORUFI09G20320, ORUFI01G36790, ORUFI01G04790, ORUFI09G19540, ORUFI10G18030, ORUFI07G07960, ORUFI02G08870, ORUFI06G19130, ORUFI02G23000, ORUFI06G03980, ORUFI03G26460, ORUFI03G16220, ORUFI11G23690, ORUFI04G16530, ORUFI06G20150, ORUFI03G06700, ORUFI09G15700, ORUFI08G06810, ORUFI02G15620, ORUFI04G12490, ORUFI01G12570, ORUFI11G12840, ORUFI06G09300, ORUFI01G40240,
ORUFI11G05710, ORUFI08G15450, ORUFI07G28200, ORUFI04G31370, ORUFI03G06740, ORUFI01G28650, ORUFI11G16360, ORUFI04G29240, ORUFI03G27120, ORUFI06G23100, ORUFI07G10170, ORUFI04G29260, ORUFI04G06380, ORUFI01G47460, ORUFI12G14630, ORUFI04G25760, ORUFI01G30110, ORUFI03G37640, ORUFI08G02810, ORUFI03G04600, ORUFI02G13720, ORUFI09G18570, ORUFI11G08330, ORUFI03G24770, ORUFI07G25380,
ORUFI03G07320, ORUFI04G14920, ORUFI10G12980, ORUFI07G13130, ORUFI01G43760, ORUFI10G12300, ORUFI12G09820, ORUFI05G20390, ORUFI09G07950, ORUFI01G21660, ORUFI11G11200, ORUFI11G21330, ORUFI05G30270, ORUFI10G15810, ORUFI08G17690, ORUFI07G25460, ORUFI03G19220, ORUFI02G36220, ORUFI12G17580, ORUFI01G23730, ORUFI06G22360, ORUFI08G12990, ORUFI05G24000, ORUFI01G41950, ORUFI09G15910,
ORUFI01G25660, ORUFI01G21630, ORUFI08G19050, ORUFI10G19810, ORUFI05G05020, ORUFI04G01740, ORUFI01G27300, ORUFI10G19050, ORUFI07G22250, ORUFI07G10690, ORUFI05G09580, ORUFI09G13480, ORUFI04G30800, ORUFI12G10510, ORUFI01G08080, ORUFI01G47540, ORUFI03G39520, ORUFI03G41620, ORUFI09G01510, ORUFI04G28540, ORUFI07G10910, ORUFI09G03450, ORUFI07G26350, ORUFI01G07350, ORUFI08G18800,
ORUFI10G19320, ORUFI08G25110, ORUFI03G18660, ORUFI08G14580, ORUFI05G21830, ORUFI03G21420, ORUFI01G48280, ORUFI05G17460, ORUFI04G00150, ORUFI01G45260, ORUFI02G37700, ORUFI04G00550, ORUFI01G39700, ORUFI09G11380, ORUFI06G17790, ORUFI08G15530, ORUFI11G06480, ORUFI02G18670, ORUFI01G36200, ORUFI03G08030, ORUFI02G00780, ORUFI06G09630, ORUFI01G24870, ORUFI01G17790, ORUFI02G26600,
ORUFI08G14500, ORUFI12G14560, ORUFI04G06120, ORUFI01G24340, ORUFI03G03470, ORUFI06G24360, ORUFI07G23530, ORUFI09G19390, ORUFI12G07360, ORUFI10G06840, ORUFI12G19720, ORUFI09G19120, ORUFI11G11510, ORUFI05G19340, ORUFI02G29790, ORUFI07G10820, ORUFI10G05190, ORUFI02G24660, ORUFI08G22300, ORUFI04G17880, ORUFI11G03880, ORUFI02G37410, ORUFI09G15540, ORUFI06G05300, ORUFI01G48450,
ORUFI03G41780, ORUFI10G16170, ORUFI03G41390, ORUFI11G12300, ORUFI06G17030, ORUFI05G12840, ORUFI09G13120, ORUFI03G32240, ORUFI03G26970, ORUFI06G24660, ORUFI08G01660, ORUFI04G11940, ORUFI03G07530, ORUFI02G24470, ORUFI04G07450, EPlORUG00000002690, ORUFI07G05800, ORUFI05G08970, ORUFI08G05990, ORUFI04G27110, ORUFI08G15850, ORUFI01G33090, ORUFI08G24090, ORUFI01G36590, ORUFI02G19630,
ORUFI08G24720, ORUFI01G04650, ORUFI02G33200, ORUFI06G22880, ORUFI11G15740, ORUFI03G14530, ORUFI12G13060, ORUFI01G05290, ORUFI03G10660, ORUFI01G16000, EPlORUG00000002465, ORUFI04G14910, ORUFI09G18180, ORUFI02G00280, ORUFI12G02500, ORUFI02G36750, ORUFI11G17350, ORUFI11G06910, ORUFI05G26720, EPlORUG00000003207, ORUFI03G41960, ORUFI01G03890, ORUFI06G08530, ORUFI01G34410, ORUFI05G27340,
ORUFI03G17440, ORUFI03G09920, ORUFI01G23930, ORUFI01G23370, ORUFI06G11120, ORUFI05G11600, ORUFI06G12370, ORUFI11G25730, ORUFI11G05670, ORUFI03G24550, ORUFI12G16790, ORUFI10G12550, ORUFI05G03600, ORUFI07G18980, ORUFI09G05130, ORUFI08G25400, ORUFI01G39360, ORUFI03G40600, ORUFI04G07140, ORUFI04G12710, ORUFI12G04270, ORUFI11G05370, ORUFI08G10310, ORUFI07G22320, ORUFI12G21130,
ORUFI11G20500, ORUFI09G19140, ORUFI04G27680, ORUFI03G25410, ORUFI08G06570, ORUFI11G16460, ORUFI12G05980, ORUFI07G21280, ORUFI01G42230, ORUFI02G39650, ORUFI02G36120, ORUFI06G14890, ORUFI10G10380, ORUFI08G22210, ORUFI01G43750, ORUFI12G17240, ORUFI02G10090, ORUFI06G13200, ORUFI09G20450, ORUFI01G13580, ORUFI05G03030, ORUFI08G25750, ORUFI05G21140, ORUFI09G10640, ORUFI03G19280,
ORUFI09G11800, ORUFI12G19220, ORUFI02G03920, ORUFI01G49050, ORUFI01G20440, ORUFI02G16530, ORUFI03G40800, ORUFI04G17600, ORUFI10G18580, ORUFI01G34100, ORUFI05G04600, ORUFI06G11620, ORUFI09G00770, ORUFI03G42040, ORUFI02G05830, ORUFI02G00830, ORUFI02G06010, ORUFI10G01410, ORUFI06G00560, ORUFI01G35400, ORUFI04G14630, ORUFI01G09840, ORUFI02G05590, ORUFI03G38140, ORUFI03G17450,
ORUFI03G08470, ORUFI03G20550, ORUFI12G14440, ORUFI12G05920, ORUFI04G14010, ORUFI02G19600, ORUFI04G08290, ORUFI10G03350, ORUFI04G31190, ORUFI06G15260, ORUFI06G00030, ORUFI02G00720, ORUFI10G00210, ORUFI06G02430, ORUFI08G23420, ORUFI08G17110, ORUFI02G17290, ORUFI04G29050, ORUFI08G17190, ORUFI08G12850, ORUFI12G01470, ORUFI04G08680, ORUFI12G04980, ORUFI06G17610, ORUFI06G30210,
ORUFI03G08310, ORUFI01G45070, ORUFI03G14290, ORUFI03G15460, ORUFI08G19850, ORUFI10G09250, ORUFI05G16080, ORUFI10G09300, ORUFI08G25990, ORUFI05G27560, ORUFI03G37520, ORUFI09G20340, ORUFI01G14720, ORUFI10G00460, ORUFI06G27090, ORUFI05G06590, ORUFI06G23650, ORUFI06G15130, ORUFI04G06100, ORUFI02G12140, ORUFI07G22980, ORUFI02G32920, ORUFI12G17170, ORUFI02G14940, ORUFI06G29100,
ORUFI03G03380, ORUFI11G09630, ORUFI01G33130, ORUFI04G06110, ORUFI02G33510, ORUFI03G19940, ORUFI09G06210, ORUFI06G28670, ORUFI08G01190, ORUFI02G14520, ORUFI03G43390, ORUFI03G18040, ORUFI10G07790, ORUFI04G25630, ORUFI10G15240, ORUFI04G26380, ORUFI10G09560, ORUFI03G05270, ORUFI07G26320, ORUFI07G12080, ORUFI01G25280, ORUFI07G02500, ORUFI11G20600, ORUFI02G23760, ORUFI01G33440,
ORUFI02G19550, ORUFI01G18160, ORUFI03G06050, ORUFI07G20430, ORUFI01G08390, ORUFI09G11270, ORUFI05G00280, ORUFI10G09950, ORUFI10G13130, ORUFI02G04130, ORUFI10G05560, ORUFI01G21310, ORUFI04G13710, ORUFI04G16260, ORUFI03G39940, ORUFI01G45800, ORUFI12G14030, ORUFI12G05140, ORUFI03G39990, ORUFI03G09740, ORUFI01G26630, ORUFI03G31640, ORUFI02G07980, ORUFI02G14500, ORUFI05G02080,
ORUFI04G19950, ORUFI06G06930, ORUFI07G03220, ORUFI02G00180, ORUFI07G24100, ORUFI02G13160, ORUFI02G25730, ORUFI10G02320, ORUFI02G29820, ORUFI01G36130, ORUFI05G11880, ORUFI02G14910, ORUFI06G05560, ORUFI07G25260, ORUFI01G43780, ORUFI05G23670, ORUFI05G04660, ORUFI03G11770, ORUFI03G14840, ORUFI10G02580, ORUFI08G12280, ORUFI11G16280, ORUFI12G14970, ORUFI08G14900, ORUFI03G29710,
ORUFI02G03300, ORUFI09G17060, ORUFI02G27270, ORUFI01G15280, ORUFI10G06140, ORUFI02G01480, ORUFI08G21700, ORUFI01G10080, ORUFI01G37420, ORUFI11G04210, ORUFI06G22430, ORUFI10G17100, ORUFI01G29260, ORUFI12G00510, ORUFI03G24710, ORUFI01G17000, ORUFI10G19660, ORUFI08G22060, ORUFI05G18670, ORUFI02G18930, ORUFI05G12890, ORUFI11G23070, ORUFI02G13920, ORUFI04G31220, ORUFI02G06140,
ORUFI05G01110, ORUFI08G17230, ORUFI12G02380, ORUFI01G33040, ORUFI02G11540, ORUFI08G21320, ORUFI01G33760, ORUFI11G14030, ORUFI01G26120, ORUFI03G11390, ORUFI04G30450, ORUFI04G12200, ORUFI12G12820, ORUFI07G19650, ORUFI02G14370, ORUFI04G16830, ORUFI09G16050, ORUFI02G39430, ORUFI11G07290, ORUFI03G35170, ORUFI08G01910, ORUFI07G07760, ORUFI01G03990, ORUFI06G08780, ORUFI06G17110,
ORUFI04G19820, ORUFI06G07040, ORUFI08G02340, ORUFI10G20800, ORUFI11G20320, ORUFI12G18640, ORUFI02G00540, ORUFI01G34400, ORUFI04G29470, ORUFI03G25190, ORUFI03G37690, ORUFI05G03260, ORUFI10G14840, ORUFI03G07680, ORUFI02G32360, ORUFI03G11930, ORUFI06G19760, ORUFI12G04950, ORUFI03G07480, ORUFI01G39170, ORUFI08G20660, ORUFI02G28870, ORUFI05G02670, ORUFI11G19000, ORUFI06G11510,
ORUFI10G16900, ORUFI04G11960, ORUFI01G21520, ORUFI09G03960, ORUFI10G11700, ORUFI01G46100, ORUFI06G24990, ORUFI04G04520, ORUFI08G25170, ORUFI08G19170, ORUFI01G15910, ORUFI07G18700, ORUFI02G26480, ORUFI06G21170, ORUFI12G07170, ORUFI08G00110, ORUFI08G06590, ORUFI01G05080, ORUFI03G38640, ORUFI02G05570, ORUFI02G26610, ORUFI09G19620, ORUFI05G28050, ORUFI03G37280, ORUFI06G29120,
ORUFI07G24110, ORUFI09G12760, ORUFI01G26000, ORUFI11G05900, ORUFI11G07220, ORUFI08G06020, ORUFI07G06700, ORUFI10G13620, ORUFI11G05880, ORUFI04G03430, ORUFI05G01650, ORUFI07G19600, ORUFI02G12560, ORUFI06G27960, ORUFI05G18330, ORUFI01G11550, ORUFI12G13900, ORUFI02G27480, ORUFI04G09770, ORUFI08G15160, ORUFI02G05030, ORUFI02G09980, ORUFI02G34480, ORUFI04G15250, ORUFI06G28100,
ORUFI04G11520, ORUFI04G22740, ORUFI04G04310, ORUFI07G14920, ORUFI09G01300, ORUFI04G18900, ORUFI01G16780, ORUFI07G04710, ORUFI10G20710, ORUFI02G00170, ORUFI06G17550, ORUFI10G03020, ORUFI06G27410, ORUFI12G18320, ORUFI02G22550, ORUFI04G30110, ORUFI06G03390, ORUFI12G20860, ORUFI12G11550, ORUFI06G06320, ORUFI03G32740, ORUFI07G27620, ORUFI08G07270, ORUFI04G22720, ORUFI12G18080,
ORUFI01G24440, ORUFI02G35410, ORUFI07G27680, ORUFI05G28120, ORUFI02G24450, ORUFI05G00350, ORUFI10G10290, ORUFI05G20760, ORUFI03G07230, ORUFI04G15280, ORUFI11G24050, ORUFI07G23190, ORUFI05G03960, ORUFI10G14080, ORUFI06G28640, ORUFI02G21500, ORUFI01G32660, ORUFI05G14410, ORUFI07G22480, ORUFI06G28320, ORUFI07G00840, ORUFI01G12630, ORUFI06G12270, ORUFI03G15740, ORUFI12G16170,
ORUFI06G19160, ORUFI09G00250, ORUFI01G20120, ORUFI09G17800, ORUFI11G24730, ORUFI01G06890, ORUFI03G29110, ORUFI09G04920, ORUFI03G14320, ORUFI01G49130, ORUFI03G38520, ORUFI01G11560, ORUFI04G29380, ORUFI10G01780, ORUFI08G03010, ORUFI09G15710, ORUFI04G16190, ORUFI03G20730, ORUFI12G21190, ORUFI12G18910, ORUFI06G02930, ORUFI01G31430, ORUFI09G16790, ORUFI02G38280, ORUFI02G20420,
ORUFI05G16850, ORUFI01G06250, ORUFI11G23540, ORUFI01G42270, ORUFI09G01770, ORUFI03G35770, ORUFI06G26020, ORUFI03G24270, ORUFI02G09100, ORUFI08G23280, ORUFI04G24140, ORUFI05G03420, ORUFI01G47410, ORUFI04G28870, ORUFI04G01410, ORUFI01G00010, ORUFI06G00990, ORUFI09G08730, ORUFI03G37770, ORUFI01G07060, ORUFI04G07230, EPlORUG00000000322, ORUFI11G15860, ORUFI08G14760, ORUFI01G23000,
ORUFI05G26440, ORUFI03G06240, ORUFI12G21150, ORUFI01G05260, ORUFI02G30280, ORUFI05G13210, ORUFI02G28940, ORUFI11G08060, ORUFI05G23070, ORUFI12G11800, ORUFI09G16650, ORUFI01G11660, ORUFI08G25870, ORUFI07G02940, ORUFI01G28330, ORUFI11G03780, ORUFI12G19510, ORUFI02G14270, ORUFI03G39270, ORUFI07G20630, ORUFI03G08240, ORUFI02G32330, ORUFI02G20840, ORUFI10G12710, ORUFI12G04530,
ORUFI12G14420, ORUFI05G21530, ORUFI05G23240, ORUFI03G36240, ORUFI04G32040, ORUFI05G07780, ORUFI05G22020, ORUFI03G39380, ORUFI02G08820, ORUFI08G17170, ORUFI12G03820, ORUFI07G11280, ORUFI04G11100, ORUFI05G21590, ORUFI07G10660, ORUFI05G28990, ORUFI08G03930, ORUFI05G06810, ORUFI02G00050, ORUFI04G19420, ORUFI08G01420, ORUFI04G27100, ORUFI08G09370, ORUFI03G43060, ORUFI06G05480,
ORUFI11G07250, ORUFI01G10370, ORUFI07G14280, ORUFI06G01210, ORUFI03G03160, ORUFI06G04520, ORUFI12G15630, ORUFI03G14460, ORUFI04G31610, ORUFI07G10760, ORUFI02G40170, ORUFI11G12570, ORUFI06G07190, ORUFI02G39090, ORUFI03G17370, ORUFI12G20560, ORUFI05G22460, ORUFI05G02760, ORUFI12G13210, ORUFI08G03710, ORUFI06G00830, ORUFI09G02300, ORUFI11G25320, ORUFI08G18640, ORUFI11G19190,
ORUFI05G17840, ORUFI04G05410, ORUFI11G15920, ORUFI01G16140, ORUFI05G14000, ORUFI03G38210, ORUFI02G39580, ORUFI12G00060, ORUFI04G10750, ORUFI02G25670, ORUFI05G09290, ORUFI12G19990, ORUFI01G28460, ORUFI02G37330, ORUFI02G07050, ORUFI09G17250, ORUFI02G02440, ORUFI07G02090, ORUFI11G05490, ORUFI03G07120, ORUFI05G28010, ORUFI03G15090, ORUFI06G24870, ORUFI11G09550, ORUFI11G02600,
ORUFI06G02340, ORUFI07G07390, ORUFI06G11070, ORUFI10G04990, ORUFI11G04610, ORUFI12G03440, ORUFI02G10950, ORUFI07G02920, ORUFI01G07390, ORUFI12G13080, ORUFI08G26360, ORUFI03G17140, ORUFI08G09250, ORUFI11G14480, ORUFI11G13020, ORUFI06G23440, ORUFI05G20550, ORUFI11G18670, ORUFI05G15200, ORUFI06G22600, ORUFI05G17690, ORUFI02G03360, ORUFI05G25500, ORUFI03G25680, ORUFI05G08130,
ORUFI11G00560, ORUFI06G01120, ORUFI02G20360, ORUFI04G05970, ORUFI03G13760, ORUFI06G12450, ORUFI01G08170, ORUFI10G08500, ORUFI12G00630, EPlORUG00000000402, ORUFI02G33360, ORUFI03G17630, ORUFI01G26010, ORUFI09G15380, ORUFI10G13840, ORUFI07G21810, ORUFI08G16870, ORUFI02G20750, ORUFI07G15810, ORUFI07G06560, ORUFI06G22910, ORUFI04G08990, ORUFI03G05620, ORUFI06G21280, ORUFI05G23900,
ORUFI03G11000, ORUFI01G05160, ORUFI01G26070, ORUFI03G09400, ORUFI12G19240, ORUFI06G29200, ORUFI03G35080, ORUFI02G38080, ORUFI08G21770, ORUFI08G20200, ORUFI07G11580, ORUFI11G11490, ORUFI10G05660, ORUFI04G07220, ORUFI07G16530, ORUFI01G26170, ORUFI04G15740, ORUFI08G23290, ORUFI03G38070, ORUFI03G05750, ORUFI07G19340, ORUFI06G08080, ORUFI10G00730, ORUFI08G10290, ORUFI03G26530,
ORUFI11G09620, ORUFI04G17800, ORUFI03G38320, ORUFI05G30090, ORUFI05G05440, ORUFI03G19680, ORUFI02G39520, ORUFI04G30320, ORUFI09G05690, ORUFI12G15940, ORUFI01G36900, ORUFI01G27720, ORUFI09G03300, ORUFI02G09550, ORUFI07G04670, ORUFI03G35590, ORUFI11G04550, ORUFI10G20940, ORUFI04G24760, ORUFI12G13670, ORUFI02G20610, ORUFI04G20740, ORUFI05G26380, ORUFI02G32020, ORUFI06G29960,
ORUFI12G20060, ORUFI11G23980, ORUFI03G25020, ORUFI05G06230, ORUFI07G13340, ORUFI12G06640, ORUFI05G03140, ORUFI07G17910, ORUFI12G00760, ORUFI10G00530, ORUFI10G09940, ORUFI12G05390, ORUFI12G19980, ORUFI01G13460, ORUFI01G10320, ORUFI06G19440, ORUFI12G17800, ORUFI03G31780, ORUFI03G42220, ORUFI02G29980, ORUFI11G01120, ORUFI02G36650, ORUFI09G11930, ORUFI03G36300, ORUFI08G14030,
ORUFI05G14280, ORUFI12G07730, ORUFI02G05290, ORUFI06G14940, ORUFI03G40630, ORUFI05G12220, ORUFI06G18690, ORUFI11G22340, ORUFI01G26820, ORUFI01G29960, ORUFI05G17230, ORUFI05G13490, ORUFI05G21600, ORUFI07G04930, ORUFI12G05490, ORUFI12G19960, ORUFI01G48720, ORUFI07G26360, ORUFI11G05540, ORUFI07G01570, ORUFI06G00330, ORUFI02G11900, ORUFI02G37160, ORUFI03G09480, ORUFI01G19180,
ORUFI10G00340, ORUFI05G15820, ORUFI02G22110, ORUFI07G26700, ORUFI04G32080, ORUFI02G07730, ORUFI08G05430, ORUFI01G44410, ORUFI02G14770, ORUFI04G06630, ORUFI04G09310, ORUFI12G04710, ORUFI11G19600, ORUFI06G19470, ORUFI07G03800, ORUFI05G26890, ORUFI05G14350, ORUFI02G07620, ORUFI11G14260, ORUFI12G07480, ORUFI11G02340, ORUFI01G03330, ORUFI09G21940, ORUFI09G03600, ORUFI08G03480,
ORUFI04G29150, ORUFI08G23160, ORUFI02G35380, ORUFI01G06590, ORUFI08G11360, ORUFI10G03950, ORUFI01G12430, ORUFI12G00560, ORUFI03G43550, ORUFI06G01790, ORUFI11G01790, ORUFI03G11660, ORUFI01G05190, ORUFI01G06320, ORUFI12G19810, ORUFI04G14280, ORUFI05G03090, ORUFI06G25460, ORUFI10G10840, ORUFI02G07570, ORUFI10G07450, ORUFI02G08160, ORUFI05G07060, ORUFI10G19670, ORUFI02G29280,
ORUFI12G19630, ORUFI08G11040, ORUFI03G28430, ORUFI08G02650, ORUFI07G26940, ORUFI01G47630, ORUFI05G01020, ORUFI10G08770, ORUFI11G05700, ORUFI01G09990, ORUFI05G16360, ORUFI09G12240, ORUFI11G02220, ORUFI07G08900, ORUFI03G25140, ORUFI08G17880, ORUFI01G42920, ORUFI06G23720, ORUFI12G17000, EPlORUG00000002413, ORUFI06G10960, ORUFI10G01300, ORUFI03G37510, ORUFI07G02550, ORUFI05G27120,
ORUFI08G10180, EPlORUG00000000589, ORUFI07G04290, ORUFI03G39440, EPlORUG00000000366, ORUFI01G18970, ORUFI07G22170, ORUFI11G20750, ORUFI02G02590, ORUFI08G10580, ORUFI02G03320, EPlORUG00000000482, ORUFI05G30000, ORUFI12G11950, ORUFI10G10160, ORUFI02G09340, ORUFI01G37450, ORUFI02G25050, ORUFI07G03290, ORUFI04G11180, ORUFI03G41010, ORUFI12G18260, ORUFI10G20840, ORUFI12G14950, EPlORUG00000002810,
ORUFI10G04000, ORUFI08G11620, ORUFI07G13630, ORUFI01G20930, ORUFI08G20960, ORUFI03G12980, ORUFI03G31400, ORUFI01G21360, ORUFI03G05300, ORUFI07G21220, ORUFI02G24510, ORUFI06G17190, ORUFI03G14630, ORUFI03G07940, ORUFI12G20930, ORUFI04G11190, ORUFI01G07140, ORUFI06G21590, ORUFI06G04760, ORUFI05G04590, ORUFI01G01930, ORUFI04G14260, ORUFI04G08640, ORUFI12G12890, ORUFI02G10750,
ORUFI04G21880, ORUFI05G26370, ORUFI11G01100, ORUFI08G18420, ORUFI06G28920, EPlORUG00000000314, ORUFI06G19310, ORUFI01G12690, ORUFI07G00690, ORUFI01G10580, ORUFI08G25640, ORUFI05G24260, ORUFI01G24970, ORUFI12G21420, ORUFI05G04330, ORUFI01G15250, ORUFI09G15210, ORUFI10G15920, ORUFI08G09770, ORUFI12G07010, ORUFI01G39780, ORUFI02G06470, ORUFI09G14230, ORUFI07G22010, ORUFI05G05240,
ORUFI04G29320, ORUFI04G32110, ORUFI06G04850, ORUFI02G11980, ORUFI02G19820, ORUFI04G17520, ORUFI01G34320, ORUFI03G39200, ORUFI01G43020, ORUFI12G08030, ORUFI01G40530, ORUFI06G21440, ORUFI12G20240, ORUFI07G22140, ORUFI01G18670, ORUFI05G09120, ORUFI03G34090, ORUFI01G25870, ORUFI10G01230, ORUFI08G00680, ORUFI05G20430, ORUFI11G01800, ORUFI01G46400, ORUFI12G04730, ORUFI03G41200,
ORUFI09G11000, ORUFI03G12060, ORUFI06G22630, ORUFI03G07710, ORUFI12G02710, ORUFI01G48800, ORUFI01G39600, ORUFI01G22740, ORUFI03G02820, ORUFI05G05630, ORUFI01G37120, ORUFI01G11940, ORUFI11G19570, ORUFI06G22390, ORUFI09G18020, ORUFI09G04200, ORUFI02G18310, ORUFI01G21780, ORUFI03G39010, ORUFI07G23520, ORUFI02G15700, EPlORUG00000000321, ORUFI05G01580, ORUFI04G15470, ORUFI11G13430,
ORUFI04G06540, ORUFI07G03120, ORUFI04G31430, ORUFI09G02360, ORUFI12G01100, ORUFI12G06290, ORUFI02G08980, ORUFI06G19660, ORUFI07G25250, ORUFI04G14580, ORUFI01G22350, ORUFI09G19510, ORUFI08G00480, ORUFI01G15500, ORUFI12G14570, ORUFI05G30260, ORUFI09G18740, ORUFI06G09640, ORUFI01G48680, ORUFI02G01050, ORUFI06G08600, ORUFI08G15280, ORUFI01G09430, ORUFI11G24460, ORUFI03G42000,
ORUFI05G08090, ORUFI01G27900, ORUFI01G11400, ORUFI08G18830, ORUFI07G04940, ORUFI07G00950, ORUFI01G03190, ORUFI11G02980, ORUFI06G14290, ORUFI05G21240, ORUFI01G19570, ORUFI02G32250, ORUFI02G11430, ORUFI11G13720, ORUFI05G22830, ORUFI06G06860, ORUFI01G14360, ORUFI11G16910, ORUFI06G30330, ORUFI01G22490, ORUFI06G18840, ORUFI06G12500, ORUFI07G21210, ORUFI05G22450, ORUFI03G08010,
ORUFI10G10750, ORUFI01G39980, ORUFI04G32340, ORUFI09G09820, ORUFI02G21030, ORUFI10G10210, ORUFI02G39700, ORUFI05G23970, ORUFI07G24380, ORUFI04G11360, ORUFI07G22440, ORUFI05G10130, ORUFI08G00760, ORUFI03G28670, ORUFI04G06790, ORUFI04G07050, ORUFI06G28730, ORUFI02G38180, ORUFI06G25950, ORUFI06G11910, ORUFI04G30870, ORUFI01G09040, ORUFI02G16520, ORUFI11G14510, ORUFI06G29270,
ORUFI10G15110, ORUFI11G14070, ORUFI12G13440, ORUFI04G00060, ORUFI02G18100, ORUFI02G28040, ORUFI04G14870, ORUFI06G01020, ORUFI04G14860, ORUFI01G04910, ORUFI02G26380, ORUFI05G25050, ORUFI10G19220, ORUFI02G10710, ORUFI02G15870, ORUFI07G02350, ORUFI04G23720, ORUFI10G10640, ORUFI06G05860, ORUFI07G20910, ORUFI06G26210, ORUFI01G03420, ORUFI06G05880, ORUFI01G39440, ORUFI08G22110,
ORUFI03G21220, ORUFI08G03440, ORUFI06G22530, ORUFI01G46540, ORUFI03G15280, ORUFI06G23190, ORUFI05G13880, ORUFI03G06260, ORUFI03G01870, ORUFI05G04800, ORUFI09G15830, ORUFI12G19180, ORUFI01G09750, ORUFI01G15200, ORUFI03G06900, ORUFI03G09800, ORUFI03G42950, ORUFI09G16310, ORUFI11G19560, ORUFI03G10230, EPlORUG00000002337, ORUFI04G21710, ORUFI10G07550, ORUFI07G22220, ORUFI04G02270,
ORUFI06G26010, ORUFI10G15520, ORUFI02G12610, ORUFI05G02800, ORUFI01G01780, ORUFI11G19550, ORUFI07G17400, ORUFI06G04790, ORUFI12G17590, ORUFI06G08430, ORUFI01G23840, ORUFI03G03870, ORUFI12G00490, ORUFI01G37630, EPlORUG00000000660, ORUFI06G14210, ORUFI08G19520, ORUFI12G17910, ORUFI08G20760, ORUFI08G10410, ORUFI03G31120, ORUFI06G04780, ORUFI07G04490, ORUFI08G09920, ORUFI03G30980,
ORUFI12G14760, ORUFI05G28060, ORUFI10G16270, ORUFI02G20110, ORUFI08G23710, ORUFI10G19390, ORUFI08G09410, ORUFI02G14350, ORUFI08G15150, ORUFI04G16970, ORUFI09G19370, ORUFI08G05680, ORUFI12G22140, ORUFI02G21490, ORUFI05G28610, ORUFI03G13340, ORUFI09G15220, ORUFI06G19580, ORUFI02G04300, ORUFI06G07760, ORUFI04G09750, ORUFI01G41680, ORUFI01G08860, ORUFI01G04990, ORUFI01G38230,
ORUFI12G07460, ORUFI08G01570, ORUFI01G05650, ORUFI07G13810, ORUFI08G00800, ORUFI10G00180, ORUFI02G05180, ORUFI10G03840, ORUFI02G03870, ORUFI03G19000, ORUFI04G25910, ORUFI05G14940, ORUFI11G16390, ORUFI11G09340, ORUFI09G16520, ORUFI06G28910, ORUFI01G23070, ORUFI06G25600, ORUFI03G14820, ORUFI08G02990, ORUFI07G16610, ORUFI06G27200, ORUFI06G15230, ORUFI10G03770, ORUFI05G11200,
ORUFI01G49430, ORUFI01G25580, ORUFI07G07300, ORUFI04G13300, ORUFI04G24380, ORUFI08G01990, ORUFI06G24580, ORUFI03G36490, ORUFI03G05810, ORUFI01G41150, ORUFI02G00450, ORUFI12G07930, ORUFI02G30030, ORUFI03G31910, ORUFI02G01860, ORUFI09G21520, ORUFI06G14950, ORUFI12G07760, ORUFI03G43400, ORUFI06G29370, ORUFI11G11670, ORUFI12G17710, ORUFI03G41260, ORUFI01G07270, ORUFI10G14540,
ORUFI09G20930, ORUFI03G41800, ORUFI02G10050, ORUFI07G15090, ORUFI03G24500, ORUFI11G14420, ORUFI02G18160, ORUFI08G17350, ORUFI07G06150, ORUFI09G11900, ORUFI08G22580, ORUFI09G19470, ORUFI05G20480, ORUFI01G15300, ORUFI12G17840, ORUFI08G01350, ORUFI06G22380, ORUFI02G31710, ORUFI02G22560, ORUFI03G29220, ORUFI06G26850, ORUFI08G00770, ORUFI01G40680, ORUFI05G01400, ORUFI05G09180,
ORUFI05G18790, ORUFI08G04400, ORUFI11G19740, ORUFI12G16130, ORUFI08G07160, ORUFI02G38820, ORUFI05G15270, ORUFI03G10010, ORUFI02G03330, ORUFI01G13590, ORUFI01G21670, ORUFI05G08200, ORUFI10G08290, ORUFI03G35010, ORUFI03G21250, ORUFI06G29970, ORUFI07G00750, ORUFI01G03240, ORUFI10G13410, ORUFI01G06560, ORUFI10G03120, ORUFI04G27630, ORUFI05G26580, ORUFI07G11210, ORUFI01G10380,
ORUFI08G11290, ORUFI07G26330, ORUFI03G43320, ORUFI07G21660, ORUFI01G44070, ORUFI03G26070, ORUFI04G30680, ORUFI03G26750, ORUFI09G00260, ORUFI09G18190, ORUFI12G12550, ORUFI01G32710, ORUFI11G07900, ORUFI10G17270, ORUFI01G27530, ORUFI12G15720, ORUFI05G06540, ORUFI11G07840, ORUFI04G32070, ORUFI09G01430, ORUFI07G02620, ORUFI05G12800, ORUFI07G17630, ORUFI11G03160, ORUFI09G03270,
ORUFI11G05250, ORUFI01G20260, ORUFI08G19580, ORUFI09G13130, ORUFI05G08930, ORUFI02G32080, ORUFI03G10210, ORUFI10G00720, ORUFI03G28600, ORUFI03G41710, ORUFI01G19750, ORUFI01G46610, ORUFI12G15920, ORUFI03G24430, ORUFI09G06950, ORUFI01G27460, ORUFI02G28770, ORUFI08G22770, ORUFI08G16520, ORUFI06G06630, ORUFI12G13820, ORUFI03G38050, ORUFI02G05040, ORUFI02G24070, ORUFI11G17630,
ORUFI04G24420, ORUFI10G15890, ORUFI07G09250, ORUFI07G22150, ORUFI11G14380, ORUFI11G17560, ORUFI05G03160, ORUFI04G02410, ORUFI05G02030, ORUFI02G10490, ORUFI02G37490, ORUFI09G04240, ORUFI02G02990, ORUFI06G11180, ORUFI08G17730, ORUFI03G02710, ORUFI09G05010, ORUFI02G39940, ORUFI12G19620, ORUFI11G08880, ORUFI02G33050, ORUFI03G07950, ORUFI03G40610, ORUFI06G03010, ORUFI01G10830

Regulon: ORUFI01G39050 targets
